Menaquinone biosynthesis in Glossina morsitans morsitans

Class: Quinol/quinone metabolism. Proteins placed by automatic annotation (unreviewed entries).

Other members. Genes: GMOY003085 (A0A1B0FH15)
